UMP biosynthesis via salvage pathway in Pisciglobus halotolerans

Class: Pyrimidine metabolism. Proteins placed by automatic annotation (unreviewed entries).

Sub-pathway: UMP from uracil
Step 1 of 1: uracil phosphoribosyltransferase (EC 2.4.2.9). Genes: upp (SAMN04489868_11343, A0A1I3C5H2)
  UMP + diphosphate = 5-phospho-alpha-D-ribose 1-diphosphate + uracil [RHEA:13017]

Sub-pathway: UMP from uridine
Step 1 of 1: uridine/cytidine kinase (EC 2.7.1.48). Genes: udk (SAMN04489868_1069, A0A1I3BFI5)
  uridine + ATP = UMP + ADP + H(+) [RHEA:16825]
  cytidine + ATP = CMP + ADP + H(+) [RHEA:24674]
